L-homocysteine biosynthesis in Pelotomaculum schinkii

Class: Amino-acid biosynthesis. Proteins placed by automatic annotation (unreviewed entries).

Sub-pathway: L-homocysteine from S-adenosyl-L-homocysteine
Step 1 of 1: adenosylhomocysteinase (EC 3.13.2.1). Genes: ahcY (Psch_02545, A0A4Y7R984)
  S-adenosyl-L-homocysteine + H2O = L-homocysteine + adenosine [RHEA:21708]
